N-acetylmuramate degradation in Bacillus spizizenii TU-B-10

Class: Amino-sugar metabolism. Proteins placed by automatic annotation (unreviewed entries).

Member: N-acetylmuramic acid 6-phosphate etherase (EC 4.2.1.126). Genes: murQ (GYO_0362, G4NQK1)
  N-acetyl-D-muramate 6-phosphate + H2O = N-acetyl-D-glucosamine 6-phosphate + (R)-lactate [RHEA:26410]
